DUMP biosynthesis in Sanguibacter gelidistatuariae

Class: Pyrimidine metabolism. Proteins placed by automatic annotation (unreviewed entries).

Sub-pathway: dUMP from dCTP
Step 1 of 1: dCTP deaminase (dUMP-forming) (EC 3.5.4.30). Genes: dcd (SAMN05216410_0893, A0A1G6HBK8)
  dCTP + 2 H2O = dUMP + NH4(+) + diphosphate [RHEA:19205]

Sub-pathway: dUMP from dCTP (dUTP route)
Step 2 of 2: dUTP diphosphatase (EC 3.6.1.23). Genes: dut (SAMN05216410_2690, A0A1G6RI18)
  dUTP + H2O = dUMP + diphosphate + H(+) [RHEA:10248]
